A KEGG organism pathway
Organism: Gorilla gorilla gorilla (western lowland gorilla) (Eukaryotes > Animals > Mammals > Primates) (part 1 of 2)
Derived from the reference map by orthology, which does not show that the pathway is active here.

[Interactions and regulation (reference wiring, genes placed by orthology)]
* Protein binds UBA52 group (UBA52, RPS27A, UBB, UBC, 101146667 [RP-L40e], 101134687 [RP-S27Ae], 109023584 [RP-S27Ae], 109027020 [RP-S27Ae]).
* PRNP inhibits the complex of PSMA6 group (PSMA6, PSMA2, PSMA4, PSMA8, PSMA7, PSMA5, PSMA1, PSMA3, PSMB6, PSMB7, PSMB3, PSMB2, PSMB5, PSMB1, PSMB4, 129530405 [PSMA6], 109024670 [PSMA2], 109028113 [PSMA5], 129525329 [PSMA5], 129525664 [PSMA5], 129532613 [PSMA5]) + PSMC2 group (PSMC2, PSMC1, PSMC4, PSMC6, PSMC3, PSMC5, PSMD2, PSMD1, PSMD3, PSMD9, PSMD12, PSMD11, PSMD6, PSMD7, PSMD13, PSMD4, PSMD14, PSMD8, ADRM1, SEM1, 101145965 [PSMC6], 109026848 [SHFM1]).
* SOD1 inhibits the complex of PSMA6 group + PSMC2 group.
* SNCA inhibits the complex of PSMA6 group + PSMC2 group.
* Amyloid beta protein 40/Amyloid beta protein 42 inhibits the complex of PSMA6 group + PSMC2 group.
* HTT inhibits the complex of PSMA6 group + PSMC2 group.
* TARDBP indirectly activates PSMA6 group.
* Amyloid beta protein 40/Amyloid beta protein 42 activates CHRM1/CHRM3/CHRM5 and GRIN1 group (GRIN1, GRIN2A, GRIN2B, GRIN2C, GRIN2D).
* Amyloid beta protein 40/Amyloid beta protein 42 indirectly activates GRM5.
* CHRM1/CHRM3/CHRM5 activates GNAQ.
* GNAQ activates PLCB3 group (PLCB3, PLCB2, PLCB1, PLCB4, PLCG1).
* PLCB3 group activates Diacylglycerol and D-myo-Inositol 1,4,5-trisphosphate.
* Diacylglycerol activates PRKCA/PRKCB/PRKCG.
* PRKCA/PRKCB/PRKCG inhibits TRPC3.
* D-myo-Inositol 1,4,5-trisphosphate activates ITPR1/ITPR2/ITPR3.
* GRM5 activates GNAQ.
* Acetylcholine activates CHRM1/CHRM3/CHRM5.
* SPTBN2 inhibits GRM1 by phosphorylation.
* GRM1 activates GNAQ.
* UBE2L3/UBE2L5/UBE2L6 binds UBA52 group.
* PRNP indirectly activates GRIN1 group.
* PSEN1/PSEN2 activates ITPR1/ITPR2/ITPR3 and RYR1/RYR2/RYR3.
* VAPB inhibits ATF6.
* ATF6 induces expression of DDIT3, HSPA5 and XBP1.
* UBA1/UBA7 binds UBA52 group.
* L-Glutamate activates GRM5, GRIN1 group and GRIA1 group (GRIA1, GRIA2, GRIA3, GRIA4).
* PDYN activates GRIN1 group.
* HTT has lost its interaction with DLG4.
* DLG4 activates GRIN1 group.
* PRKN activates PLCB3 group.
* HTT activates ITPR1/ITPR2/ITPR3.
* ATXN2L group (ATXN2L, ATXN2, ATXN3L, ATXN3) activates ITPR1/ITPR2/ITPR3.
* Calcium cation activates CALM2 group (CALM2, CALML4, CALM1, CALML5, CALML3, CALM3, CALML6, 101140627 [CALM]).
* CALM2 group activates PPP3CB group (PPP3CB, PPP3CA, PPP3CC, PPP3R2, PPP3R1).
* PPP3CB group activates BAD by dephosphorylation.
* BAD indirectly activates CYCS group (CYCS, 101126237 [CYC], 101129170 [CYC], 101146129 [CYC], 101152462 [CYC], 109023149 [CYC], 109025909 [CYC], 109027916 [CYC], 115932158 [CYC], 115933428 [CYC], 129524120 [CYC], 129526136 [CYC], 129526436 [CYC], 129527250 [CYC]).
* CYCS group activates CASP9.
* CASP9 activates CASP3.
* SOD1 inhibits HSPA5.
* HSPA5 inhibits ATF6, ERN1 and EIF2AK3.
* ERN1 activates XBP1 and TRAF2.
* TRAF2 activates MAP3K5 and 101137790 [CASP12].
* MAP3K5 activates MAP2K7.
* MAP2K7 activates MAPK8/MAPK10/MAPK9 by phosphorylation.
* XBP1 induces expression of DDIT3.
* EIF2AK3 activates EIF2S1.
* EIF2S1 activates ATF4/101153927 [ATF4].
* ATF4/101153927 [ATF4] induces expression of DDIT3.
* SNCA inhibits HSPA5.
* Amyloid beta protein 40/Amyloid beta protein 42 activates CACNA1B group (CACNA1B, CACNA1C, CACNA1D, CACNA1F, CACNA1S), CHRNA7 and FAS.
* FAS activates FADD.
* FADD activates CASP8.
* CASP8 activates BID.
* BID activates BAX and BAK1.
* PRNP inhibits CACNA1B group.
* HTT inhibits STX1A.
* STX1A inhibits CACNA1B group.
* PRNP inhibits HSPA5.
* HTT activates MAP3K10.
* MAP3K10 activates MAP2K7 by phosphorylation.
* Rotenone inhibits ND1 group (ND1, ND2, ND3, ND4, ND4L, ND5, ND6, NDUFV1, NDUFV2, NDUFV3, NDUFA1, NDUFA2, NDUFA3, COXFA4, NDUFA5, NDUFA6, NDUFA7, NDUFA8, NDUFA9, NDUFA10, NDUFAB1, NDUFA11, NDUFA12, NDUFA13, NDUFB1, NDUFB2, NDUFB3, NDUFB4, NDUFB5, NDUFB6, NDUFB7, NDUFB8, NDUFB9, NDUFB10, NDUFB11, NDUFS1, NDUFS2, NDUFS3, NDUFS4, NDUFS5, NDUFS6, NDUFS7, NDUFS8, NDUFC1, NDUFC2, 101131474 [NDUFV2], 115930449 [NDUFV2], 109023658 [NDUFA3], 101133082 [NDUFA4], 101139475 [NDUFA4], 101152913 [NDUFA5], 134758050 [NDUFB1], 101128800 [NDUFB4], 101146625 [NDUFS5]).
* FASLG activates FAS.
* 1-Methyl-4-phenylpyridinium inhibits ND1 group.
* PINK1 inhibits ND1 group.
* SNCA inhibits ND1 group.
* TARDBP inhibits ND1 group.
* LRRK2 indirectly activates CYCS group.
* HTT has lost its interaction with the complex of HIP1 + IFT57 + CASP8.
* The complex of HIP1 + IFT57 + CASP8 activates CASP3.
* 101137790 [CASP12] activates CASP3.
* Maneb inhibits UQCRFS1 group (UQCRFS1, CYTB, CYC1, UQCRC1, UQCRC2, UQCRH, UQCRHL, UQCRB, UQCRQ, UQCR10, UQCR11, 101142327 [QCR6], 101150857 [QCR7], 109027080 [QCR7], 101123836 [QCR8], 109024713 [QCR9]).
* SOD1 inhibits VDAC1/109024694 [VDAC1]/115935285 [VDAC1] and TOMM40/TOMM40L/129532220 [TOM40].
* SOD1 indirectly activates Superoxide/Hydrogen peroxide.
* Amyloid beta protein 40/Amyloid beta protein 42 inhibits COX3 group (COX3, COX1, COX2, COX4I2, COX4I1, COX5A, COX5B, COX6A2, COX6A1, COX6B1, COX6B2, COX6C, COX7A1, COX7A2L, COX7A2, COX7B2, COX7B, COX7C, COX8A, COX8C, 101135385 [COX4], 101133285 [COX6A], 115934363 [COX7A], 101127312 [COX7B], 109024487 [COX7B], 101137162 [COX7C], 109029292 [COX7C], 101140105 [COX8]).
* HTT inhibits SDHA group (SDHA, SDHB, SDHC, SDHD, 101124208 [SDHA], 101129839 [SDHC], 101140424 [SDHC], 101141792 [SDHD], 101151822 [SDHD]) and UQCRFS1 group.
* BCL2 inhibits VDAC1/109024694 [VDAC1]/115935285 [VDAC1].
* HTRA2 inhibits CYCS group.
* TRAP1 inhibits CYCS group.
* APAF1 activates CASP9.
* PINK1 has lost its interaction with PRKN.
* PRKN has lost its interaction with MFN1/MFN2.
* Amyloid beta protein 40/Amyloid beta protein 42 activates PPID.
* Amyloid beta protein 40/Amyloid beta protein 42 inhibits HSD17B10.
* HSD17B10 activates VDAC1 group (VDAC1, SLC25A4, SLC25A5, SLC25A31, PPIF, VDAC2, VDAC3, 109024694 [VDAC1], 115935285 [VDAC1], 129530050 [SLC25A4S], 115932634 [PPIF]).
* VDAC1 group indirectly activates CYCS group.
* PPID activates VDAC1 group.
* PARK7 has lost its interaction with BCL2L1.
* BCL2L1 has lost its interaction with BAX.
* BAX indirectly activates CYCS group.
* PRKN has lost its interaction with BAX.
* TNF activates TNFRSF1A/TNFRSF1B.
* TNFRSF1A/TNFRSF1B activates DAXX.
* DAXX activates MAP3K5.
* MAP3K5 activates MAP2K3 and MAP2K6 by phosphorylation.
* MAP2K3 activates MAPK12 group (MAPK12, MAPK11, MAPK13, MAPK14) by phosphorylation.
* MAP2K6 activates MAPK12 group by phosphorylation.
* OPTN has lost its interaction with MAP1LC3C group (MAP1LC3C, MAP1LC3A, MAP1LC3B, 101133681 [MAP1LC], 101150406 [MAP1LC], 109023730 [MAP1LC]).
* NEFL inhibits KIF5C group (KIF5C, KIF5B, KIF5A, KLC3, KLC2, KLC1, KLC4).
* The complex of TBK1 + TANK activates SMCR8 by phosphorylation.
* The complex of TBK1 + TANK has lost its interaction with SQSTM1.
* SQSTM1 has lost its interaction with MAP1LC3C group.
* RAB1A has lost its interaction with C9orf72.
* C9orf72 has lost its interaction with the complex of ULK1/ULK2 + ATG13 + ATG101.
* The complex of ULK1/ULK2 + ATG13 + ATG101 activates the complex of BECN1/BECN2 + PIK3R4 by phosphorylation.
* AMBRA1 activates BECN1/BECN2 by phosphorylation.
* HTT inhibits BECN1/BECN2.
* ATXN3L/ATXN3 has lost its interaction with BECN1/BECN2.
* ALS2 has lost its interaction with RAB5A.
* ALS2 binds RAC1.
* PSEN1 activates GSK3B.
* GSK3B inhibits KIF5C group by phosphorylation.
* NEFM inhibits KIF5C group.
* NEFH inhibits KIF5C group.
* MTOR inhibits ULK1/ULK2.
* ATG101 activates RB1CC1 by phosphorylation.
* The complex of BECN1/BECN2 + PIK3R4 + NRBF2/101140067 [NRBF2] + PIK3C3 + ATG14 activates 1-Phosphatidyl-1D-myo-inositol 3-phosphate.
* 1-Phosphatidyl-1D-myo-inositol 3-phosphate activates WIPI2/WIPI1 and ZFYVE1.
* ATG2B/ATG2A binds WIPI2/WIPI1.
* Calcium cation activates PPP3CB group and CAPN1/CAPN2.
* CAPN1/CAPN2 activates CDK5R1.
* PPP3CB group activates GSK3B.
* GSK3B activates MAPT by phosphorylation.
* MAPT inhibits TUBA1C group (TUBA1C, TUBA3E, TUBA8, TUBA4A, TUBAL3, 101128742 [TUBA], 101136583 [TUBA], 101148972 [TUBA], 101150168 [TUBA], 115933728 [TUBA], 129526434 [TUBA]) and TUBB8 group (TUBB8, TUBB, TUBB6, TUBB1, TUBB4A, TUBB4B, TUBB2A, 101125081 [TUBB], 101131674 [TUBB], 101151578 [TUBB], 101153430 [TUBB], 109025051 [TUBB], 115935017 [TUBB], 115935411 [TUBB], 129523454 [TUBB], 129534300 [TUBB]).
* CALM2 group activates CAMK2D group (CAMK2D, CAMK2G, CAMK2B, CAMK2A).
* CAMK2D group activates MAPT by phosphorylation.
* CDK5R1 activates MAPT by phosphorylation.
* PRNP activates GSK3B and CSNK2A2/CSNK2A1/CSNK2B.
* CSNK2A2/CSNK2A1/CSNK2B inhibits KIF5C group by phosphorylation.
* HTT activates MAPK8/MAPK10/MAPK9.
* MAPK8/MAPK10/MAPK9 inhibits KIF5C group by phosphorylation.
* FZD1 group (FZD1, FZD7, FZD2, FZD3, FZD4, FZD5, FZD8, FZD6, FZD9, FZD10) activates DVL3/DVL2/DVL1.
* DVL3/DVL2/DVL1 inhibits GSK3B.
* GSK3B inhibits CTNNB1 by phosphorylation.
* CDK5 activates MAPT by phosphorylation.
* SOD1 inhibits DNAH17 group (DNAH17, DNAH1, DNAH12, DNAH2, DNAH7, DNAH9, DNAH6, DNAH8, DNAH10, DNAH11, DNAH5, DNAH3, DNAH14, DNALI1, DNAI1, DNAI2, DNAL1, DNAL4, 101128989 [DNAH], 129530372 [DNAI1]).
* Amyloid beta protein 40/Amyloid beta protein 42 activates AGER.
* Amyloid beta protein 40/Amyloid beta protein 42 indirectly activates DKK2/DKK4/DKK1.
* DKK2/DKK4/DKK1 inhibits WNT1 group (WNT1, WNT2B, WNT2, WNT3, WNT3A, WNT4, WNT5A, WNT5B, WNT6, WNT7A, WNT7B, WNT8B, WNT8A, WNT9B, WNT9A, WNT10A, WNT10B, WNT11, WNT16).
* WNT1 group activates the complex of LRP5/LRP6 + FZD1 group.
* AGER activates HRAS/KRAS/NRAS and NOX1/CYBB/NOX4.
* NOX1/CYBB/NOX4 activates Superoxide.
* Superoxide activates RELA/NFKB1.
* RELA/NFKB1 induces expression of NOS2, PTGS2, TNF, IL6, IL1A/IL1B and CSF1.
* HRAS/KRAS/NRAS activates ARAF/BRAF/RAF1.
* ARAF/BRAF/RAF1 activates MAP2K1/MAP2K2 by phosphorylation.
* MAP2K1/MAP2K2 activates MAPK3/MAPK1 by phosphorylation.
* [Protein]-N(epsilon)-(carboxymethyl)lysine/[Protein]-N(epsilon)-(carboxyethyl)lysine/[Protein]-pyrraline activates AGER.

[Genes]
* WNT2B (101129834): protein Wnt-2b isoform X1 [K00182]
* WNT2 (101130779): protein Wnt-2 [K00182]
* 101124208: uncharacterized protein LOC101124208 isoform X1 [K00234; EC 1.3.5.1]
* SDHA (101141874): succinate dehydrogenase [ubiquinone] flavoprotein subunit, mitochondrial [K00234; EC 1.3.5.1]
* SDHB (101131972): succinate dehydrogenase [ubiquinone] iron-sulfur subunit, mitochondrial [K00235; EC 1.3.5.1]
* SDHC (101127794): succinate dehydrogenase cytochrome b560 subunit, mitochondrial isoform X1 [K00236]
* 101129839: succinate dehydrogenase (ubiquinone) cytochrome b560 subunit [K00236]
* 101140424: succinate dehydrogenase (ubiquinone) cytochrome b560 subunit [K00236]
* 101141792: succinate dehydrogenase (ubiquinone) membrane anchor subunit [K00237]
* 101151822: succinate dehydrogenase [ubiquinone] cytochrome b small subunit [K00237]
* SDHD (109028866): succinate dehydrogenase [ubiquinone] cytochrome b small subunit, mitochondrial isoform X1 [K00237]
* WNT3 (101133265): proto-oncogene Wnt-3 [K00312]
* WNT3A (101148241): protein Wnt-3a [K00312]
* WNT3A (115931239): protein Wnt-3a [K00312]
* WNT4 (101139722): protein Wnt-4 isoform X2 [K00408]
* UQCRFS1 (101131106): cytochrome b-c1 complex subunit Rieske [K00411; EC 7.1.1.8]
* CYTB (6742684): cytochrome b [K00412]
* CYC1 (101133451): cytochrome c1 [K00413]
* UQCRC1 (101150911): cytochrome b-c1 complex subunit 1 [K00414]
* UQCRC2 (101130739): cytochrome b-c1 complex subunit 2 [K00415]
* UQCRH (101132095): cytochrome b-c1 complex subunit 6 [K00416]
* UQCRHL (101132458): cytochrome b-c1 complex subunit 6 [K00416]
* 101142327: cytochrome b-c1 complex subunit 6, mitochondrial-like [K00416]
* UQCRB (101127528): cytochrome b-c1 complex subunit 7 isoform X1 [K00417]
* 101150857: cytochrome b-c1 complex subunit 7-like [K00417]
* 109027080: cytochrome b-c1 complex subunit 7-like [K00417]
* 101123836: cytochrome b-c1 complex subunit 8-like [K00418]
* UQCRQ (101144095): cytochrome b-c1 complex subunit 8 [K00418]
* UQCR10 (101132438): cytochrome b-c1 complex subunit 9 isoform X1 [K00419]
* 109024713: cytochrome b-c1 complex subunit 9-like [K00419]
* UQCR11 (101152996): cytochrome b-c1 complex subunit 10 [K00420]
* GPX3 (101132915): glutathione peroxidase 3 [K00432; EC 1.11.1.9]
* GPX1 (101134540): glutathione peroxidase 1 isoform X1 [K00432; EC 1.11.1.9]
* GPX7 (101138634): glutathione peroxidase 7 [K00432; EC 1.11.1.9]
* GPX6 (101144834): LOW QUALITY PROTEIN: glutathione peroxidase 6 [K00432; EC 1.11.1.9]
* GPX5 (101146165): LOW QUALITY PROTEIN: epididymal secretory glutathione peroxidase [K00432; EC 1.11.1.9]
* GPX2 (101151407): glutathione peroxidase 2 [K00432; EC 1.11.1.9]
* GPX8 (109023911): probable glutathione peroxidase 8 isoform X1 [K00432; EC 1.11.1.9]
* 115933166: epididymal secretory glutathione peroxidase-like [K00432; EC 1.11.1.9]
* WNT5A (101147792): protein Wnt-5a isoform X2 [K00444]
* WNT5B (101151982): protein Wnt-5b isoform X1 [K00444]
* WNT6 (101132496): protein Wnt-6 [K00445]
* WNT7A (101146237): protein Wnt-7a [K00572]
* WNT7B (115931954): protein Wnt-7b [K00572]
* WNT8B (101140197): protein Wnt-8b [K00714]
* WNT8A (101148055): protein Wnt-8a isoform X3 [K00714]
* PIK3C3 (101152991): phosphatidylinositol 3-kinase catalytic subunit type 3 [K00914; EC 2.7.1.137]
* WNT9B (101134101): protein Wnt-9b isoform X1 [K01064]
* WNT9A (101147170): protein Wnt-9a [K01064]
* PLCG1 (101135199): 1-phosphatidylinositol 4,5-bisphosphate phosphodiesterase gamma-1 isoform X1 [K01116; EC 3.1.4.11]
* WNT10A (101132868): protein Wnt-10a [K01357]
* WNT10B (101142818): protein Wnt-10b [K01357]
* CAPN1 (101139860): calpain-1 catalytic subunit [K01367; EC 3.4.22.52]
* WNT11 (101128994): protein Wnt-11 [K01384]
* WNT16 (101138602): protein Wnt-16 isoform X1 [K01558]
* APAF1 (101135722): apoptotic protease-activating factor 1 isoform X1 [K02084]
* APC2 (101130129): adenomatous polyposis coli protein 2 isoform X1 [K02085]
* APC (101137098): adenomatous polyposis coli protein isoform X2 [K02085]
* CDK5 (101149520): cyclin-dependent kinase 5 isoform X1 [K02090; EC 2.7.11.22]
* CTNNB1 (101138779): catenin beta-1 isoform X1 [K02105]
* ATP8 (6742678): ATP synthase F0 subunit 8 [K02125]
* ATP6 (6742688): ATP synthase F0 subunit 6 [K02126]
* ATP5PB (101153285): ATP synthase F(0) complex subunit B1, mitochondrial [K02127]
* ATP5MC2 (101125761): ATP synthase F(0) complex subunit C2, mitochondrial [K02128]
* ATP5MC1 (101131806): ATP synthase F(0) complex subunit C1, mitochondrial isoform X1 [K02128]
* ATP5MC3 (101133231): ATP synthase F(0) complex subunit C3, mitochondrial [K02128]
* 101138209: LOW QUALITY PROTEIN: ATP synthase F(0) complex subunit C1, mitochondrial-like [K02128]
* 101144419: ATP synthase F(0) complex subunit C1, mitochondrial-like [K02128]
* 101144921: ATP synthase F(0) complex subunit C1, mitochondrial-like [K02128]
* ATP5PF (101130400): ATP synthase-coupling factor 6, mitochondrial [K02131]
* ATP5F1A (101128101): ATP synthase subunit alpha, mitochondrial isoform X1 [K02132]
* ATP5F1B (101151032): ATP synthase subunit beta, mitochondrial [K02133; EC 7.1.2.2]
* ATP5F1D (101146631): ATP synthase subunit delta, mitochondrial [K02134]
* ATP5F1E (109029312): ATP synthase subunit epsilon-like protein, mitochondrial [K02135]
* ATP5F1E (115931706): ATP synthase subunit epsilon, mitochondrial [K02135]
* ATP5F1C (101133917): ATP synthase subunit gamma, mitochondrial isoform X1 [K02136]
* ATP5PO (101145094): ATP synthase subunit O, mitochondrial [K02137]
* 101141427: ATP synthase subunit d, mitochondrial-like [K02138]
* ATP5PD (101152743): ATP synthase subunit d, mitochondrial [K02138]
* AXIN1 (101150555): axin-1 isoform X1 [K02157]
* BAD (101151128): bcl2-associated agonist of cell death [K02158]
* BAX (101152769): apoptosis regulator BAX isoform X3 [K02159]
* BCL2 (101136123): apoptosis regulator Bcl-2 [K02161]
* DKK2 (101136606): dickkopf-related protein 2 [K02165]
* DKK4 (101141307): dickkopf-related protein 4 [K02165]
* DKK1 (101147272): dickkopf-related protein 1 [K02165]
* CALM2 (101139013): calmodulin-2 isoform X1 [K02183]
* CALML4 (101139397): calmodulin-like protein 4 isoform X1 [K02183]
* 101140627: calmodulin-2-like [K02183]
* CALM1 (101149474): calmodulin-1 [K02183]
* CALML5 (101151113): calmodulin-like protein 5 [K02183]
* CALML3 (101151475): calmodulin-like protein 3 [K02183]
* CALM3 (129528583): calmodulin-3 [K02183]
* CALML6 (129532589): calmodulin-like protein 6 isoform X1 [K02183]
* CASP3 (101126742): caspase-3 isoform X1 [K02187; EC 3.4.22.56]
* FZD2 (101136716): frizzled-2 [K02235]
* COX1 (6742689): cytochrome c oxidase subunit I [K02256; EC 7.1.1.9]
* COX2 (6742682): cytochrome c oxidase subunit II [K02261]
* COX3 (6742679): cytochrome c oxidase subunit III [K02262]
* 101135385: LOW QUALITY PROTEIN: cytochrome c oxidase subunit 4 isoform 1 [K02263]
* COX4I2 (101141650): cytochrome c oxidase subunit 4 isoform 2 [K02263]
* COX4I1 (101151536): cytochrome c oxidase subunit 4 isoform 1 [K02263]
* COX5A (101134792): cytochrome c oxidase subunit 5A [K02264]
* COX5B (101138406): cytochrome c oxidase subunit 5B [K02265]
* COX6A2 (101131208): cytochrome c oxidase subunit 6A2 [K02266]
* COX6A1 (101131776): cytochrome c oxidase subunit 6A1 [K02266]
* 101133285: cytochrome c oxidase subunit 6A1 [K02266]
* COX6B1 (101139203): cytochrome c oxidase subunit 6B1 [K02267]
* COX6B2 (101140152): cytochrome c oxidase subunit 6B2 isoform X2 [K02267]
* COX6C (101144243): cytochrome c oxidase subunit 6C [K02268]
* COX7A1 (101129299): cytochrome c oxidase subunit 7A1 [K02270]
* COX7A2L (101144032): cytochrome c oxidase subunit 7A-related protein [K02270]
* COX7A2 (101148899): cytochrome c oxidase subunit 7A2 [K02270]
* 115934363: putative cytochrome c oxidase subunit 7A3 [K02270]
* 101127312: cytochrome c oxidase subunit 7B, mitochondrial-like [K02271]
* COX7B2 (101133386): cytochrome c oxidase subunit 7B2 [K02271]
* COX7B (101147253): cytochrome c oxidase subunit 7B [K02271]
* 109024487: cytochrome c oxidase subunit 7B [K02271]
* COX7C (101133649): cytochrome c oxidase subunit 7C [K02272]
* 101137162: cytochrome c oxidase subunit 7C, mitochondrial-like [K02272]
* 109029292: cytochrome c oxidase subunit 7C, mitochondrial-like [K02272]
* 101140105: cytochrome c oxidase subunit 8C [K02273]
* COX8A (101144277): cytochrome c oxidase subunit 8A [K02273]
* COX8C (134757140): cytochrome c oxidase subunit 8C, mitochondrial [K02273]
* DAXX (101147951): death domain-associated protein 6 [K02308]
* FZD3 (101143757): frizzled-3 [K02329]
* DVL3 (101145045): LOW QUALITY PROTEIN: segment polarity protein dishevelled homolog DVL-3 [K02353]
* DVL2 (101146042): segment polarity protein dishevelled homolog DVL-2 [K02353]
* DVL1 (129532488): segment polarity protein dishevelled homolog DVL-1 isoform X1 [K02353]
* FZD4 (101144636): frizzled-4 [K02354]
* FADD (101134274): FAS-associated death domain protein [K02373]
* FZD5 (101146009): frizzled-5 isoform X2 [K02375]
* FZD8 (101153651): frizzled-8 [K02375]
* FZD6 (101134372): frizzled-6 isoform X1 [K02376]
* FZD1 (101126536): frizzled-1 [K02432]
* FZD7 (101150664): frizzled-7 [K02432]
* NFKB1 (101153465): nuclear factor NF-kappa-B p105 subunit isoform X1 [K02580]
* PRKCA (101124828): protein kinase [K02677; EC 2.7.11.13]
* PSMA1 (101147397): proteasome subunit alpha type-1 isoform X1 [K02725; EC 3.4.25.1]
* PSMA2 (101125092): proteasome subunit alpha type-2 [K02726; EC 3.4.25.1]
* 109024670: proteasome subunit alpha type-2-like [K02726; EC 3.4.25.1]
* PSMA3 (101143558): proteasome subunit alpha type-3 [K02727; EC 3.4.25.1]
* PSMA4 (101137931): proteasome subunit alpha type-4 isoform X1 [K02728; EC 3.4.25.1]
* PSMA5 (101151849): proteasome subunit alpha type-5 [K02729; EC 3.4.25.1]
* 109028113: proteasome subunit alpha type-5 [K02729; EC 3.4.25.1]
* 129525329: proteasome subunit alpha type-5-like [K02729; EC 3.4.25.1]
* 129525664: proteasome subunit alpha type-5-like isoform X1 [K02729; EC 3.4.25.1]
* 129532613: proteasome subunit alpha type-5-like [K02729; EC 3.4.25.1]
* PSMA6 (101131305): proteasome subunit alpha type-6 isoform X1 [K02730; EC 3.4.25.1]
* 129530405: proteasome subunit alpha type-6-like [K02730; EC 3.4.25.1]
* PSMA8 (101141876): proteasome subunit alpha-type 8 [K02731; EC 3.4.25.1]
* PSMA7 (101151568): proteasome subunit alpha type-7 [K02731; EC 3.4.25.1]
* PSMB1 (101127135): proteasome subunit beta type-1 [K02732; EC 3.4.25.1]
* PSMB2 (101148938): proteasome subunit beta type-2 isoform X1 [K02734; EC 3.4.25.1]
* PSMB3 (101150208): proteasome subunit beta type-3 [K02735; EC 3.4.25.1]
* PSMB4 (101128397): proteasome subunit beta type-4 [K02736; EC 3.4.25.1]
* PSMB5 (101128203): proteasome subunit beta type-5 isoform X1 [K02737; EC 3.4.25.1]
* PSMB6 (101136619): proteasome subunit beta type-6 isoform X1 [K02738; EC 3.4.25.1]
* PSMB7 (101151594): proteasome subunit beta type-7 [K02739; EC 3.4.25.1]
* HRAS (101136425): GTPase HRas isoform X1 [K02833]
* FZD9 (101141297): frizzled-9 [K02842]
* FZD10 (101141352): frizzled-10 [K02842]
* UBA52 (101137109): ubiquitin-60S ribosomal protein L40 isoform X2 [K02927]
* 101146667: LOW QUALITY PROTEIN: ubiquitin-like [K02927]
* 101134687: ubiquitin-ribosomal protein eS31 fusion protein-like [K02977]
* RPS27A (101136689): ubiquitin-40S ribosomal protein S27a [K02977]
* 109023584: ubiquitin-ribosomal protein eS31 fusion protein-like [K02977]
* 109027020: ubiquitin-ribosomal protein eS31 fusion protein-like [K02977]
* PSMD2 (101152961): 26S proteasome non-ATPase regulatory subunit 2 [K03028]
* PSMD4 (101154371): 26S proteasome non-ATPase regulatory subunit 4 isoform X2 [K03029]
* PSMD14 (101138770): 26S proteasome non-ATPase regulatory subunit 14 [K03030]
* PSMD8 (101138477): 26S proteasome non-ATPase regulatory subunit 8 [K03031]
* PSMD1 (101153440): 26S proteasome non-ATPase regulatory subunit 1 [K03032]
* PSMD3 (101143222): 26S proteasome non-ATPase regulatory subunit 3 [K03033]
* PSMD12 (101126621): 26S proteasome non-ATPase regulatory subunit 12 [K03035]
* PSMD11 (101147218): 26S proteasome non-ATPase regulatory subunit 11 [K03036]
* PSMD6 (101151153): 26S proteasome non-ATPase regulatory subunit 6 isoform X1 [K03037]
* PSMD7 (101126869): 26S proteasome non-ATPase regulatory subunit 7 [K03038]
* PSMD13 (101126459): 26S proteasome non-ATPase regulatory subunit 13 [K03039]
* PSMC2 (101139085): 26S proteasome regulatory subunit 7 [K03061]
* PSMC1 (101148521): 26S proteasome regulatory subunit 4 [K03062]
* PSMC4 (101135054): 26S proteasome regulatory subunit 6B [K03063]
* 101145965: 26S proteasome regulatory subunit 10B-like [K03064]
* PSMC6 (101153204): 26S proteasome regulatory subunit 10B [K03064]
* PSMC3 (101128863): LOW QUALITY PROTEIN: 26S proteasome regulatory subunit 6A [K03065]
* PSMC3 (129525293): 26S proteasome regulatory subunit T5 [K03065]
* PSMC5 (101153929): 26S proteasome regulatory subunit 8 isoform X1 [K03066]
* LRP5 (101127672): low-density lipoprotein receptor-related protein 5 [K03068]
* LRP6 (101142205): low-density lipoprotein receptor-related protein 6 isoform X1 [K03068]
* FRAT1 (129524967): proto-oncogene FRAT1 [K03069]
* GSK3B (101125534): glycogen synthase kinase-3 beta isoform X1 [K03083; EC 2.7.11.26]
* FRAT2 (101145989): LOW QUALITY PROTEIN: GSK-3-binding protein FRAT2 [K03096]
* FRAT2 (129524968): GSK-3-binding protein FRAT2 [K03096]
* CSNK2A2 (101123844): casein kinase II subunit alpha' [K03097; EC 2.7.11.1]
* CSNK2A1 (101148559): casein kinase II subunit alpha [K03097; EC 2.7.11.1]
* CSNK2B (101125572): casein kinase II subunit beta isoform X2 [K03115]
* TNF (129534132): tumor necrosis factor [K03156]
* TNFRSF1A (101149216): tumor necrosis factor receptor superfamily member 1A [K03158]
* TRAF2 (101144745): TNF receptor-associated factor 2 isoform X1 [K03173; EC 2.3.2.27]
* UBA1 (101127886): ubiquitin-like modifier-activating enzyme 1 isoform X2 [K03178; EC 6.2.1.45]
* WNT1 (101143181): proto-oncogene Wnt-1 [K03209]
* EIF2S1 (101129388): eukaryotic translation initiation factor 2 subunit 1 [K03237]
* CAT (101134627): catalase [K03781; EC 1.11.1.6]
* CAPN2 (101149206): calpain-2 catalytic subunit [K03853; EC 3.4.22.53]
* ND1 (6742683): NADH dehydrogenase subunit 1 [K03878; EC 7.1.1.2]
* ND2 (6742677): NADH dehydrogenase subunit 2 [K03879; EC 7.1.1.2]
* ND3 (6742686): NADH dehydrogenase subunit 3 [K03880; EC 7.1.1.2]
* ND4 (6742687): NADH dehydrogenase subunit 4 [K03881; EC 7.1.1.2]
* ND4L (6742685): NADH dehydrogenase subunit 4L [K03882; EC 7.1.1.2]
* ND5 (6742681): NADH dehydrogenase subunit 5 [K03883; EC 7.1.1.2]
* ND6 (6742680): NADH dehydrogenase subunit 6 [K03884; EC 7.1.1.2]
* NDUFS1 (101139264): NADH-ubiquinone oxidoreductase 75 kDa subunit, mitochondrial [K03934; EC 7.1.1.2]
* NDUFS2 (101153768): NADH dehydrogenase [ubiquinone] iron-sulfur protein 2, mitochondrial [K03935; EC 7.1.1.2]
* NDUFS3 (101133932): NADH dehydrogenase [ubiquinone] iron-sulfur protein 3, mitochondrial [K03936; EC 7.1.1.2]
* NDUFS4 (101125075): NADH dehydrogenase [ubiquinone] iron-sulfur protein 4, mitochondrial [K03937]
* NDUFS5 (101141794): NADH dehydrogenase [ubiquinone] iron-sulfur protein 5 [K03938]
* 101146625: NADH dehydrogenase [ubiquinone] iron-sulfur protein 5-like [K03938]
* NDUFS6 (101151434): NADH dehydrogenase [ubiquinone] iron-sulfur protein 6, mitochondrial [K03939]
* NDUFS7 (101149494): NADH dehydrogenase [ubiquinone] iron-sulfur protein 7, mitochondrial [K03940; EC 7.1.1.2]
* NDUFS8 (101148614): NADH dehydrogenase [ubiquinone] iron-sulfur protein 8, mitochondrial precursor [K03941; EC 7.1.1.2]
* NDUFV1 (101142811): NADH dehydrogenase [ubiquinone] flavoprotein 1, mitochondrial [K03942; EC 7.1.1.2]

This pathway is Pathways of neurodegeneration - multiple diseases - Gorilla gorilla gorilla (western lowland gorilla).
KEGG pathway ggo05022
Class: Human Diseases > Neurodegenerative disease
